AGORA2 Mobiluncus curtisii ATCC 51333: Tryptophan metabolism
Organism: Mobiluncus curtisii ATCC 51333
8 reactions and 7 genes.
Reactions are grouped by the subsystem they have in other AGORA2 strains.

1. 2-Aminomuconate Reductase (AMCOXO), EC 1.5.1.-
   2-aminomuconate(2-) + H2O + H+ + NADPH -> 2-oxoadipate(2-) + NADP+ + Ammonium  (cytoplasm)
   Genes: WP_004009563.1
   KEGG R01938; MetaNetX MNXR95807

2. 5-(2-Formylethyl)-4,6-dihydroxypicolinate: NADP+ Oxidoreductase (FEDHPNTOR)
   5-(beta-Formylethyl)-4,6-dihydroxypicolinate + H2O + NADP+ <-> 5-(beta-Carboxyethyl)-4,6-dihydroxypicolinate + 2 H+ + NADPH  (cytoplasm)
   Genes: HMPREF0388_RS00870 or WP_004008640.1

3. 5-(2-Formylethyl)-4,6-dihydroxypicolinate: NAD+ Oxidoreductase (FEDHPOR)
   5-(beta-Formylethyl)-4,6-dihydroxypicolinate + H2O + NAD+ <-> 5-(beta-Carboxyethyl)-4,6-dihydroxypicolinate + 2 H+ + NADH  (cytoplasm)
   Genes: WP_004008640.1 or HMPREF0388_RS00870

4. phosphoribosylanthranilate isomerase (PRAI), EC 5.3.1.24
   N-(5-Phospho-D-ribosyl)anthranilate <-> 1-(2-Carboxyphenylamino)-1-deoxy-D-ribulose 5-phosphate  (cytoplasm)
   Genes: 887326.3.323_7.peg
   MetaNetX MNXR4422

5. indole-3-glycerol-phosphate synthase (IGPS), EC 4.1.1.48
   1-(2-Carboxyphenylamino)-1-deoxy-D-ribulose 5-phosphate + H+ -> C-(3-Indolyl)-glycerol 3-phosphate + CO2 + H2O  (cytoplasm)
   Genes: 887326.3.1700_9.peg
   MetaNetX MNXR3091

6. tryptophan synthase (indoleglycerol phosphate) (TRPS1), EC 4.2.1.20
   C-(3-Indolyl)-glycerol 3-phosphate + L-serine -> Glyceraldehyde 3-phosphate + H2O + L-tryptophan  (cytoplasm)
   Genes: 887326.3.379_11.peg
   MetaNetX MNXR7565

7. (1S,2R)-1-C-(indol-3-yl)glycerol 3-phosphate (TRPS3r), EC 4.2.1.20
   C-(3-Indolyl)-glycerol 3-phosphate <-> Glyceraldehyde 3-phosphate + Indole  (cytoplasm)
   Genes: HMPREF0388_RS01205
   MetaNetX MNXR9546

8. tryptophan synthase (indole) (TRPS2), EC 4.2.1.122, 4.2.1.20
   Indole + L-serine -> H2O + L-tryptophan  (cytoplasm)
   Genes: HMPREF0388_RS01205

Genes: WP_004009563.1, HMPREF0388_RS00870, WP_004008640.1, 887326.3.1700_9.peg, 887326.3.323_7.peg, 887326.3.379_11.peg, HMPREF0388_RS01205